A KEGG organism pathway
Organism: Thermofilum adornatum 1505 (Prokaryotes > Archaea > Thermoproteota > Thermofilum)
Derived from the reference map by orthology, which does not show that the pathway is active here.

## Genes
  TCARB_1806: Proteasome subunit alpha, archaeal [K03432; EC 3.4.25.1]
  TCARB_1577: Proteasome subunit beta, archaeal [K03433; EC 3.4.25.1]
  TCARB_1663: Proteasome subunit beta, archaeal [K03433; EC 3.4.25.1]

This pathway is Proteasome - Thermofilum adornatum 1505.
KEGG pathway tcb03050
Class: Genetic Information Processing > Folding, sorting and degradation

The proteasome is a protein-destroying apparatus involved in many essential cellular functions, such as regulation of cell cycle, cell differentiation, signal transduction pathways, antigen processing for appropriate immune responses, stress signaling, inflammatory responses, and apoptosis. It is capable of degrading a variety of cellular proteins in a rapid and timely fashion and most substrate proteins are modified by ubiquitin before their degradation by the proteasome. The proteasome is a large protein complex consisting of a proteolytic core called the 20S particle and ancillary factors that regulate its activity in various ways. The most common form is the 26S proteasome containing one 20S core particle and two 19S regulatory particles that enable the proteasome to degrade ubiquitinated proteins by an ATP-dependent mechanism. Another form is the immunoproteasome containing two 11S regulatory particles, PA28 alpha and PA28 beta, which are induced by interferon gamma under the conditions of intensified immune response. Other regulatory particles include PA28 gamma and PA200. Although PA28 gamma also belongs to a family of activators of the 20S proteasome, it is localized within the nucleus and forms a homoheptamer. PA28 gamma has been implicated in the regulation of cell cycle progression and apoptosis. PA200 has been identified as a large nuclear protein that stimulates proteasomal hydrolysis of peptides.
